Nucleotide interconversion in Pediococcus acidilactici ERR2221293
Subsystem of AGORA2 Pediococcus acidilactici ERR2221293, a genome-scale metabolic model of Pediococcus acidilactici ERR2221293, version 2.01. It holds 52 reactions and 30 genes.
Reactions are grouped by the subsystem they have in other AGORA2 strains.

- AMP + ATP <=> 2 ADP in the cytoplasm. Adenylate Kinase (EC 2.7.4.3), encoded by ERR2221293.contigs.RAST.CDS.1387. Rhea 12976; KEGG R00127; MetaNetX MNXR95450.
- ADPribose + H2O => AMP + 2 H+ + alpha-D-Ribose 5-phosphate in the cytoplasm. ADPribose Diphosphatase (EC 3.6.1.13), encoded by ERR2221293.contigs.RAST.CDS.405. MetaNetX MNXR95480.
- H2O + adenosine 3,5-bismonophosphate(4-) => AMP + phosphate in the cytoplasm. 3, 5-Bisphosphate Nucleotidase (EC 3.1.3.7, 3.1.3.97), no gene assigned. Rhea 10043; KEGG R00188; MetaNetX MNXR96321.
- ATP + Cytidine => ADP + CMP + H+ in the cytoplasm. ATPcytidine 5-Phosphotransferase (EC 2.7.1.213, 2.7.1.48), encoded by ERR2221293.contigs.RAST.CDS.1641. Rhea 24677; KEGG R00513; MetaNetX MNXR97041.
- Cytidine + GTP => CMP + GDP + H+ in the cytoplasm. cytidine kinase (GTP) (EC 2.7.1.213, 2.7.1.48), encoded by ERR2221293.contigs.RAST.CDS.1641. Rhea 28165; KEGG R00517; MetaNetX MNXR97042.
- ATP + CMP <=> ADP + CDP in the cytoplasm. Cytidylate Kinase (CMP) (EC 2.7.4.14, 2.7.4.25), encoded by ERR2221293.contigs.RAST.CDS.1932. Rhea 11603; KEGG R00512; MetaNetX MNXR97047.
- ATP + CDP <=> ADP + CTP in the cytoplasm. Nucleoside-Diphosphate Kinase (ATP:CDP) (EC 2.7.4.6), encoded by ERR2221293.contigs.RAST.CDS.1083 or ERR2221293.contigs.RAST.CDS.1903. Rhea 25240; KEGG R00570; MetaNetX MNXR101936.
- CTP + Reduced thioredoxin => dCTP + H2O + Oxidized thioredoxin in the cytoplasm. ribonucleoside-triphosphate reductase (CTP) (EC 1.17.4.2), encoded by ERR2221293.contigs.RAST.CDS.552. KEGG R02022; MetaNetX MNXR104076.
- ATP + dCDP <=> ADP + dCTP in the cytoplasm. Nucleoside-Diphosphate Kinase (ATP:dCDP) (EC 2.7.4.6), encoded by ERR2221293.contigs.RAST.CDS.1083 or ERR2221293.contigs.RAST.CDS.1903. Rhea 27681; KEGG R02326; MetaNetX MNXR101939.
- CDP + Reduced thioredoxin => dCDP + H2O + Oxidized thioredoxin in the cytoplasm. Ribonucleoside-Diphosphate Reductase (CDP) (EC 1.17.4.1), encoded by ERR2221293.contigs.RAST.CDS.710 and ERR2221293.contigs.RAST.CDS.1468 and ERR2221293.contigs.RAST.CDS.1467. KEGG R02024; MetaNetX MNXR104064.
- ATP + dCMP <=> ADP + dCDP in the cytoplasm. Cytidylate Kinase (dCMP) (EC 2.7.4.13, 2.7.4.14, 2.7.4.25), encoded by ERR2221293.contigs.RAST.CDS.1932. Rhea 25097; KEGG R01665; MetaNetX MNXR97053.
- 2-deoxyadenosine + H2O + H+ => Deoxyinosine + Ammonium in the cytoplasm. Deoxyadenosine Deaminase (EC 3.5.4.4), encoded by ERR2221293.contigs.RAST.CDS.663. Rhea 28193; KEGG R02556; MetaNetX MNXR97076.
- ATP + 2-deoxyadenosine => ADP + dAMP(2-) + H+ in the cytoplasm. Deoxyadenosine Kinase (EC 2.7.1.145, 2.7.1.74, 2.7.1.76), encoded by (ERR2221293.contigs.RAST.CDS.1420 or ERR2221293.contigs.RAST.CDS.143) and (ERR2221293.contigs.RAST.CDS.1420 or ERR2221293.contigs.RAST.CDS.143). Rhea 23455; KEGG R02089; MetaNetX MNXR97079.
- ATP + dAMP(2-) <=> ADP + dADP in the cytoplasm. ATP:AMP Phosphotransferase Ec:2.7.4.11, encoded by ERR2221293.contigs.RAST.CDS.1387. MetaNetX MNXR68634.
- dATP + GMP <=> dADP + GDP in the cytoplasm. guanylate kinase (GMPdATP) (EC 2.7.4.8), encoded by ERR2221293.contigs.RAST.CDS.657 or ERR2221293.contigs.RAST.CDS.1678. MetaNetX MNXR69139.
- ATP + dADP <=> ADP + dATP in the cytoplasm. Nucleoside-Diphosphate Kinase (ATP:dADP) (EC 2.7.4.6), encoded by ERR2221293.contigs.RAST.CDS.1083 or ERR2221293.contigs.RAST.CDS.1903. Rhea 27677; KEGG R01137; MetaNetX MNXR101940.
- ATP + Deoxyuridine => ADP + dUMP + H+ in the cytoplasm. Deoxyuridine Kinase (ATP:Deoxyuridine) (EC 2.7.1.145, 2.7.1.21), encoded by ERR2221293.contigs.RAST.CDS.1306. Rhea 28209; KEGG R02099; MetaNetX MNXR97817.
- dUMP + 5,10-Methylenetetrahydrofolate => 7,8-Dihydrofolate + dTMP in the cytoplasm. Thymidylate Synthase (EC 2.1.1.45), encoded by ERR2221293.contigs.RAST.CDS.1922. KEGG R02101; MetaNetX MNXR104889.
- ATP + dTMP => ADP + dTDP in the cytoplasm. DTMP Kinase (EC 2.7.4.12, 2.7.4.13, 2.7.4.9), encoded by ERR2221293.contigs.RAST.CDS.1458. Rhea 13520; KEGG R02094; MetaNetX MNXR97804.
- ATP + dTDP <=> ADP + dTTP in the cytoplasm. Nucleoside-Diphosphate Kinase (ATP:dTDP) (EC 2.7.4.6), encoded by ERR2221293.contigs.RAST.CDS.1903 or ERR2221293.contigs.RAST.CDS.1083. Rhea 27685; KEGG R02093; MetaNetX MNXR101937.
- Deoxyuridine + phosphate <=> 2-Deoxy-D-ribose 1-phosphate + uracil in the cytoplasm. Deoxyuridine Phosphorylase (EC 2.4.2.1, 2.4.2.2, 2.4.2.3, 2.4.2.4), encoded by ERR2221293.contigs.RAST.CDS.193 or ERR2221293.contigs.RAST.CDS.188. Rhea 22827; KEGG R02484; MetaNetX MNXR97818.
- Guanosine + H2O => Guanine + D-ribose in the cytoplasm. Guanosine ribohydrolase (EC 3.2.2.1), encoded by ERR2221293.contigs.RAST.CDS.680 or ERR2221293.contigs.RAST.CDS.1413 or ERR2221293.contigs.RAST.CDS.1001. MetaNetX MNXR69180.
- H2O + Inosine => Hypoxanthine + D-ribose in the cytoplasm. Inosine hydrolase (EC 3.2.2.8), encoded by ERR2221293.contigs.RAST.CDS.680 or ERR2221293.contigs.RAST.CDS.1413 or ERR2221293.contigs.RAST.CDS.1001. MetaNetX MNXR69281.
- ATP + GDP <=> ADP + GTP in the cytoplasm. Nucleoside-Diphosphate Kinase (ATP:GDP) (EC 2.7.4.6), encoded by ERR2221293.contigs.RAST.CDS.1903 or ERR2221293.contigs.RAST.CDS.1083. Rhea 27689; KEGG R00330; MetaNetX MNXR96119.
- ATP + UDP <=> ADP + UTP in the cytoplasm. Nucleoside-Diphosphate Kinase (ATP:UDP) (EC 2.7.4.6), encoded by ERR2221293.contigs.RAST.CDS.1903 or ERR2221293.contigs.RAST.CDS.1083. Rhea 25101; KEGG R00156; MetaNetX MNXR101935.
- ATP + Ammonium + UTP => ADP + CTP + 2 H+ + phosphate in the cytoplasm. CTP Synthase (NH3) (EC 6.3.4.2), encoded by ERR2221293.contigs.RAST.CDS.1164. Rhea 16600; KEGG R00571; MetaNetX MNXR96944.
- Cytidine + UTP => CMP + H+ + UDP in the cytoplasm. UTPcytidine 5-phosphotransferase (EC 2.7.1.48), encoded by ERR2221293.contigs.RAST.CDS.1641. MetaNetX MNXR73672.
- Reduced thioredoxin + UTP => dUTP + H2O + Oxidized thioredoxin in the cytoplasm. ribonucleoside-triphosphate reductase (UTP) (EC 1.17.4.2), encoded by ERR2221293.contigs.RAST.CDS.552. KEGG R02023; MetaNetX MNXR104079.
- ATP + dUDP <=> ADP + dUTP in the cytoplasm. Nucleoside-Diphosphate Kinase (ATP:dUDP) (EC 2.7.4.6), encoded by ERR2221293.contigs.RAST.CDS.1083 or ERR2221293.contigs.RAST.CDS.1903. Rhea 28585; KEGG R02331; MetaNetX MNXR101938.
- Adenosine + phosphate <=> Adenine + alpha-D-Ribose 1-phosphate in the cytoplasm. Purine-Nucleoside Phosphorylase (Adenosine) (EC 2.4.2.1), encoded by ERR2221293.contigs.RAST.CDS.193. Rhea 27645; KEGG R01561; MetaNetX MNXR103343.
- Adenine + H2O + H+ => Hypoxanthine + Ammonium in the cytoplasm. adenine deaminase (EC 3.5.4.2), encoded by ERR2221293.contigs.RAST.CDS.661. Rhea 23691; KEGG R01244; MetaNetX MNXR95443.
- phosphate + xanthosine <=> alpha-D-Ribose 1-phosphate + Xanthine in the cytoplasm. Purine-Nucleoside Phosphorylase (Xanthosine) (EC 2.4.2.-, 2.4.2.1), encoded by ERR2221293.contigs.RAST.CDS.193. Rhea 27641; KEGG R02297; MetaNetX MNXR103349.
- ADP + Reduced thioredoxin => dADP + H2O + Oxidized thioredoxin in the cytoplasm. Ribonucleoside-Diphosphate Reductase (ADP) (EC 1.17.4.1), encoded by ERR2221293.contigs.RAST.CDS.1467 and ERR2221293.contigs.RAST.CDS.1468 and ERR2221293.contigs.RAST.CDS.710. KEGG R02017; MetaNetX MNXR104060.
- GDP + Reduced thioredoxin => dGDP + H2O + Oxidized thioredoxin in the cytoplasm. Ribonucleoside-Diphosphate Reductase (GDP) (EC 1.17.4.1), encoded by ERR2221293.contigs.RAST.CDS.1468 and ERR2221293.contigs.RAST.CDS.1467 and ERR2221293.contigs.RAST.CDS.710. KEGG R02019; MetaNetX MNXR104062.
- ATP + dGMP <=> ADP + dGDP in the cytoplasm. Deoxyguanylate Kinase (dGMP:ATP) (EC 2.7.4.12, 2.7.4.13, 2.7.4.8), encoded by ERR2221293.contigs.RAST.CDS.657 or ERR2221293.contigs.RAST.CDS.1678. Rhea 12700; KEGG R02090; MetaNetX MNXR97320.
- ATP + dGDP <=> ADP + dGTP in the cytoplasm. Nucleoside-Diphosphate Kinase (ATP:dGDP) (EC 2.7.4.6), encoded by ERR2221293.contigs.RAST.CDS.1903 or ERR2221293.contigs.RAST.CDS.1083. Rhea 27693; KEGG R01857; MetaNetX MNXR96118.
- dGTP + H2O => Deoxyguanosine + triphosphate(5-) in the cytoplasm. Nucleoside triphosphate tripolyhydrolase (EC 3.1.5.1), encoded by ERR2221293.contigs.RAST.CDS.1161. MetaNetX MNXR69563.
- ATP + Deoxyguanosine => ADP + dGMP + H+ in the cytoplasm. ATP:Deoxyguanosine 5-Phosphotransferase (EC 2.7.1.113), encoded by (ERR2221293.contigs.RAST.CDS.1420 or ERR2221293.contigs.RAST.CDS.143) and (ERR2221293.contigs.RAST.CDS.1420 or ERR2221293.contigs.RAST.CDS.143). MetaNetX MNXR1527.
- AMP + triphosphate(5-) <=> ADP + Diphosphate in the cytoplasm. adenylate kinase (Inorganic triphosphate) (EC 2.7.4.3), encoded by ERR2221293.contigs.RAST.CDS.1387. MetaNetX MNXR480.
- Reduced thioredoxin + UDP => dUDP + H2O + Oxidized thioredoxin in the cytoplasm. Ribonucleoside-Diphosphate Reductase (UDP) (EC 1.17.4.1), encoded by ERR2221293.contigs.RAST.CDS.1468 and ERR2221293.contigs.RAST.CDS.1467 and ERR2221293.contigs.RAST.CDS.710. KEGG R02018; MetaNetX MNXR104066.
- ATP + Reduced thioredoxin => dATP + H2O + Oxidized thioredoxin in the cytoplasm. ribonucleoside-triphosphate reductase (ATP) (EC 1.17.4.2), encoded by ERR2221293.contigs.RAST.CDS.552. KEGG R02014; MetaNetX MNXR104070.
- GTP + Reduced thioredoxin => dGTP + H2O + Oxidized thioredoxin in the cytoplasm. ribonucleoside-triphosphate reductase (GTP) (EC 1.17.4.2), encoded by ERR2221293.contigs.RAST.CDS.552. KEGG R02020; MetaNetX MNXR104073.
- ATP + Thymidine => ADP + dTMP + H+ in the cytoplasm. Thymidine Kinase (ATP:Thymidine) (EC 2.7.1.145, 2.7.1.21), encoded by ERR2221293.contigs.RAST.CDS.1306. KEGG R01567; MetaNetX MNXR104885.
- ATP + UMP => ADP + UDP in the cytoplasm. uridylate kinase (UMP) (EC 2.7.4.22), no gene assigned.
- H2O + xanthosine => D-ribose + Xanthine in the cytoplasm. Xanthosine hydrolase (EC 3.2.2.8), encoded by ERR2221293.contigs.RAST.CDS.1001 or ERR2221293.contigs.RAST.CDS.1413 or ERR2221293.contigs.RAST.CDS.680. MetaNetX MNXR70077.
- L-aspartate + GTP + IMP => N6-(1,2-Dicarboxyethyl)-AMP + GDP + 2 H+ + phosphate in the cytoplasm. Adenylosuccinate Synthase (EC 6.3.4.4), encoded by ERR2221293.contigs.RAST.CDS.1215. Rhea 15756; KEGG R01135; MetaNetX MNXR95495.
- Cytidine + ITP(3-) => CMP + H+ + IDP(3-) in the cytoplasm. ITPcytidine 5-phosphotransferase (EC 2.7.4.14), encoded by ERR2221293.contigs.RAST.CDS.1932. MetaNetX MNXR73711.
- ATP + IDP(3-) <=> ADP + ITP(3-) in the cytoplasm. Nucleoside-Diphosphate Kinase (ATP:IDP) (EC 2.7.4.6), encoded by ERR2221293.contigs.RAST.CDS.1083 or ERR2221293.contigs.RAST.CDS.1903. Rhea 30350; KEGG R00722; MetaNetX MNXR101941.
- ATP + GMP <=> ADP + GDP in the cytoplasm. Guanylate Kinase (GMP:ATP) (EC 2.7.4.8), encoded by ERR2221293.contigs.RAST.CDS.1678 or ERR2221293.contigs.RAST.CDS.657. Rhea 20783; KEGG R00332; MetaNetX MNXR100144.
- GMP + 2 H+ + NADPH => IMP + NADP+ + Ammonium in the cytoplasm. GMP Reductase (EC 1.7.1.7), encoded by ERR2221293.contigs.RAST.CDS.447. Rhea 17188; KEGG R01134; MetaNetX MNXR100382.
- H2O + IMP + NAD+ => H+ + NADH + Xanthosine 5-phosphate in the cytoplasm. IMP Dehydrogenase (EC 1.1.1.205), encoded by ERR2221293.contigs.RAST.CDS.1009. Rhea 11711; KEGG R01130; MetaNetX MNXR100830.
- ATP + L-glutamine + H2O + Xanthosine 5-phosphate => AMP + L-glutamate + GMP + 2 H+ + Diphosphate in the cytoplasm. GMP Synthase (EC 6.3.5.2), encoded by ERR2221293.contigs.RAST.CDS.636. Rhea 11683; KEGG R01231; MetaNetX MNXR100384.